2290935.3 (emmamglass/ProbioticsAndWomensHealth): Metabolism of xenobiotics by cytochrome P450
Organism: Parabacteroides acidifaciens
21 reactions and 8 genes.
The model file names no subsystems; reactions are grouped by the subsystem or pathway that their identifiers have in BiGG, VMH, KEGG or MetaCyc, so a group may be only a fragment of its pathway.
Identifiers like pkb:B4V02_20495 are KEGG genes, often of other species, which seem to stand in for this genome's matching genes.

1. 1,2-Dihydronaphthalene-1,2-diol dehydrogenase, EC 1.3.1.20
   1,2-Dihydronaphthalene-1,2-diol + NADP => 1,2-Naphthalenediol + NADPH + H+  (cytosol)
   Genes: pkb:B4V02_20495

2. Trichloroethanol:NAD+ oxidoreductase, EC 1.1.1.1
   Chloral hydrate + NADH + H+ <=> Trichloroethanol + H2O + NAD  (cytosol)
   Genes: rho:RHOM_16595 or dho:Dia5BBH33_05430 or xyl:ET495_11770 or hya:HY04AAS1_1631 or afn:Acfer_0053

3. glutathione-S-transferase, EC 2.5.1.18
   2,3-Epoxyaflatoxin B1 + GSH <=> Aflatoxin B1exo-8,9-epoxide-GSH  (cytosol)
   Genes: ges:VT84_03795 or abs:AZOBR_p1130155

4. 1,1-Dichloroethylene-Epoxide:Glutathione S-(Chloroepoxyethyl)Transferase [2-(S-Glutathionyl)Acetyl-Chloride-Forming], EC 2.5.1.18
   2,2-Dichlorooxirane + GSH <=> 2-(S-Glutathionyl)acetyl chloride + Cl- + H+  (cytosol)
   Genes: ges:VT84_03795 or abs:AZOBR_p1130155

5. Trichloroethene:Glutathione S-(1,2-Dichlorovinyl)Transferase, EC 2.5.1.18
   TCE + GSH <=> DCVG + H+ + Cl-  (cytosol)
   Genes: ges:VT84_03795 or abs:AZOBR_p1130155

6. 2-(S-Glutathionyl)Acetyl-Chloride:Glutathione 2-(S-Glutathionyl)Acetyltransferase, EC 2.5.1.18
   GSH + 2-(S-Glutathionyl)acetyl chloride <=> 2-(S-Glutathionyl)acetyl glutathione + H+ + Cl-  (cytosol)
   Genes: ges:VT84_03795 or abs:AZOBR_p1130155

7. Chloroacetyl-Chloride:Glutathione S-Chloroacetyltransferase, EC 2.5.1.18
   Chloroacetyl chloride + GSH <=> S-(2-Chloroacetyl)glutathione + H+ + Cl-  (cytosol)
   Genes: ges:VT84_03795 or abs:AZOBR_p1130155

8. 1-Nitro-5-Hydroxy-6-Glutathionyl-5,6-Dihydronaphthalene Glutathione-Lyase (Epoxide-Forming), EC 2.5.1.18
   1-Nitronaphthalene-5,6-oxide + GSH <=> 1-Nitro-5-hydroxy-6-glutathionyl-5,6-dihydronaphthalene  (cytosol)
   Genes: ges:VT84_03795 or abs:AZOBR_p1130155

9. 1-Nitro-7-Hydroxy-8-Glutathionyl-7,8-Dihydronaphthalene Glutathione-Lyase (Epoxide-Forming), EC 2.5.1.18
   1-Nitronaphthalene-7,8-oxide + GSH <=> 1-Nitro-7-hydroxy-8-glutathionyl-7,8-dihydronaphthalene  (cytosol)
   Genes: ges:VT84_03795 or abs:AZOBR_p1130155

10. 2,3-Dihydro-2-S-Glutathionyl-3-Hydroxy Bromobenzene Glutathione-Lyase (Epoxide-Forming), EC 2.5.1.18
   Bromobenzene-2,3-oxide + GSH <=> 2,3-Dihydro-2-S-glutathionyl-3-hydroxy bromobenzene  (cytosol)
   Genes: ges:VT84_03795 or abs:AZOBR_p1130155

11. 7,8-dihydro-7-hydroxy-8-S-glutathionyl-benzo[a]pyrene hydrolase, EC 2.5.1.18
   Benzo[a]pyrene-cis-7,8-dihydrodiol + GSH <=> 7,8-Dihydro-7-hydroxy-8-S-glutathionyl-benzo[a]pyrene + H2O  (cytosol)
   Genes: ges:VT84_03795 or abs:AZOBR_p1130155

12. (1S)-Hydroxy-(2S)-Glutathionyl-1,2-Dihydronaphthalene Glutathione-Lyase (Epoxide-Forming), EC 2.5.1.18
   (1S,2R)-Naphthalene epoxide + GSH <=> (1S)-Hydroxy-(2S)-glutathionyl-1,2-dihydronaphthalene  (cytosol)
   Genes: ges:VT84_03795 or abs:AZOBR_p1130155

13. S-(2,2-Dichloro-1-Hydroxy)Ethyl-Glutathione 2,2-Dichloroacetaldehyde-Lyase (Glutathione-Forming), EC 2.5.1.18
   2,2-Dichloroacetaldehyde + GSH <=> S-(2,2-Dichloro-1-hydroxy)ethyl glutathione  (cytosol)
   Genes: ges:VT84_03795 or abs:AZOBR_p1130155

14. 4,5-Dihydro-4-Hydroxy-5-S-Glutathionyl-Benzo[A]Pyrene Glutathione-Lyase (Epoxide-Forming), EC 2.5.1.18
   Benzo[a]pyrene-4,5-oxide + GSH <=> 4,5-Dihydro-4-hydroxy-5-S-glutathionyl-benzo[a]pyrene  (cytosol)
   Genes: ges:VT84_03795 or abs:AZOBR_p1130155

15. 2-Bromoacetaldehyde:Glutathione S-(Formylmethyl)Transferase, EC 2.5.1.18
   2-Bromoacetaldehyde + GSH <=> HBr + S-(Formylmethyl)glutathione + H+  (cytosol)
   Genes: ges:VT84_03795 or abs:AZOBR_p1130155

16. 1,2-Dibromoethane:Glutathione Ethylenetransferase, EC 2.5.1.18
   1,2-Dibromoethane + GSH <=> Glutathione episulfonium ion + H+ + 2 HBr  (cytosol)
   Genes: ges:VT84_03795 or abs:AZOBR_p1130155

17. (1R)-Glutathionyl-(2R)-Hydroxy-1,2-Dihydronaphthalene Glutathione-Lyase (Epoxide-Forming), EC 2.5.1.18
   GSH + (1S,2R)-Naphthalene epoxide <=> (1R)-Glutathionyl-(2R)-hydroxy-1,2-dihydronaphthalene  (cytosol)
   Genes: ges:VT84_03795 or abs:AZOBR_p1130155

18. 3,4-Dihydro-3-Hydroxy-4-S-Glutathionyl Bromobenzene Glutathione-Lyase (Epoxide-Forming), EC 2.5.1.18
   Bromobenzene-3,4-oxide + GSH <=> 3,4-Dihydro-3-hydroxy-4-S-glutathionyl bromobenzene  (cytosol)
   Genes: ges:VT84_03795 or abs:AZOBR_p1130155

19. 1-Nitro-5-Glutathionyl-6-Hydroxy-5,6-Dihydronaphthalene Glutathione-Lyase (Epoxide-Forming), EC 2.5.1.18
   GSH + 1-Nitronaphthalene-5,6-oxide <=> 1-Nitro-5-glutathionyl-6-hydroxy-5,6-dihydronaphthalene  (cytosol)
   Genes: ges:VT84_03795 or abs:AZOBR_p1130155

20. (1R)-Hydroxy-(2R)-Glutathionyl-1,2-Dihydronaphthalene Glutathione-Lyase (Epoxide-Forming), EC 2.5.1.18
   (1R,2S)-Naphthalene epoxide + GSH <=> (1R)-Hydroxy-(2R)-glutathionyl-1,2-dihydronaphthalene  (cytosol)
   Genes: ges:VT84_03795 or abs:AZOBR_p1130155

21. 1-Nitro-7-Glutathionyl-8-Hydroxy-7,8-Dihydronaphthalene Glutathione-Lyase (Epoxide-Forming), EC 2.5.1.18
   GSH + 1-Nitronaphthalene-7,8-oxide <=> 1-Nitro-7-glutathionyl-8-hydroxy-7,8-dihydronaphthalene  (cytosol)
   Genes: ges:VT84_03795 or abs:AZOBR_p1130155